Organism: Mixta gaviniae. Proteins placed by automatic annotation (unreviewed entries).

Member: dTDP-4-amino-4,6-dideoxygalactose transaminase (EC 2.6.1.59). Genes: wecE (C2E15_20335, A0A2L0IKQ5)
  dTDP-4-amino-4,6-dideoxy-alpha-D-galactose + 2-oxoglutarate = dTDP-4-dehydro-6-deoxy-alpha-D-glucose + L-glutamate [RHEA:10368]
Member: UDP-N-acetylglucosamine 2-epimerase (non-hydrolyzing) (EC 5.1.3.14). Genes: wecB (C2E15_20360, A0A1X1E4N0)
  UDP-N-acetyl-alpha-D-glucosamine = UDP-N-acetyl-alpha-D-mannosamine [RHEA:17213]
Member: UDP-N-acetyl-D-mannosamine dehydrogenase (EC 1.1.1.336). Genes: wecC (C2E15_20355, A0A1X1E4M7)
  UDP-N-acetyl-alpha-D-mannosamine + 2 NAD(+) + H2O = UDP-N-acetyl-alpha-D-mannosaminouronate + 2 NADH + 3 H(+) [RHEA:25780]
Member: UDP-N-acetylglucosamine--undecaprenyl-phosphate N-acetylglucosaminephosphotransferase (EC 2.7.8.33). Genes: wecA (C2E15_13485, A0A2L0IHE8), wecA (C2E15_20370, A0A2L0IKS5)
  di-trans,octa-cis-undecaprenyl phosphate + UDP-N-acetyl-alpha-D-glucosamine = N-acetyl-alpha-D-glucosaminyl-di-trans,octa-cis-undecaprenyl diphosphate + UMP [RHEA:28090]
Member: lipopolysaccharide N-acetylmannosaminouronosyltransferase (EC 2.4.1.180). Genes: wecG (C2E15_20315, A0A1X1DZC3)
  UDP-N-acetyl-alpha-D-mannosaminouronate + N-acetyl-alpha-D-glucosaminyl-di-trans,octa-cis-undecaprenyl diphosphate = beta-D-ManNAcA-(1->4)-alpha-D-GlcNAc-di-trans,octa-cis-undecaprenyl diphosphate + UDP + H(+) [RHEA:28366]
Member: TDP-N-acetylfucosamine:lipid II N-acetylfucosaminyltransferase (EC 2.4.1.325). Genes: wecF (C2E15_20325, A0A1X1DZJ4)
  beta-D-ManNAcA-(1->4)-alpha-D-GlcNAc-di-trans,octa-cis-undecaprenyl diphosphate + dTDP-4-acetamido-4,6-dideoxy-alpha-D-galactose = alpha-D-FucNAc4-(1->4)-beta-D-ManNAcA-(1->4)-D-GlcNAc-undecaprenyl diphosphate + dTDP + H(+) [RHEA:28759]
Member: dTDP-4-amino-4,6-dideoxy-D-galactose acyltransferase (EC 2.3.1.210). Genes: wecD (C2E15_20340, A0A2L0IKQ7)
  dTDP-4-amino-4,6-dideoxy-alpha-D-galactose + acetyl-CoA = dTDP-4-acetamido-4,6-dideoxy-alpha-D-galactose + CoA + H(+) [RHEA:34443]
Other members. Genes: wzzE (C2E15_20365, A0A1X1E4M9), wzyE (C2E15_20320, A0A2L0IKR5), wzxE (C2E15_20330, A0A2L0IL21), wecH (C2E15_00685, A0A2L0ILF0)

Pathway: enterobacterial common antigen biosynthesis (bacterial outer membrane biogenesis) in Mixta gaviniae.
